Nitrotoluene degradation - Qipengyuania soli
KEGG pathway qso00633
Organism: Qipengyuania soli (Prokaryotes > Bacteria > Alphaproteobacteria > Qipengyuania)
Derived from the reference map by orthology, which does not show that the pathway is active here.
Class: Metabolism > Xenobiotics biodegradation and metabolism

[Reactions]
- Trinitrotoluene => 4-Hydroxylamino-2,6-dinitrotoluene. Trinitrotoluene + 2 NADPH + 2 H+ <=> 4-Hydroxylamino-2,6-dinitrotoluene + 2 NADP+ + H2O (R08014, EC 1.-.-.-). Catalysed by N-ethylmaleimide reductase: IRL76_01225.
- Trinitrotoluene => 4-Hydroxylamino-2,6-dinitrotoluene. Trinitrotoluene + 2 NADH + 2 H+ <=> 4-Hydroxylamino-2,6-dinitrotoluene + 2 NAD+ + H2O (R08017, EC 1.-.-.-). Catalysed by N-ethylmaleimide reductase: IRL76_01225.
- Trinitrotoluene => 2-Hydroxylamino-4,6-dinitrotoluene. Trinitrotoluene + 2 NADH + 2 H+ <=> 2-Hydroxylamino-4,6-dinitrotoluene + 2 NAD+ + H2O (R08042, EC 1.-.-.-). Catalysed by N-ethylmaleimide reductase: IRL76_01225.
